IMP biosynthesis via de novo pathway in Candidatus Mycoplasma haematobovis

Class: Purine metabolism. Proteins placed by automatic annotation (unreviewed entries).

Sub-pathway: 5-amino-1-(5-phospho-D-ribosyl)imidazole-4-carboxamide from 5-amino-1-(5-phospho-D-ribosyl)imidazole-4-carboxylate
Step 2 of 2: adenylosuccinate lyase (EC 4.3.2.2). Genes: A6V39_01930 (A0A1A9QER6)
  N(6)-(1,2-dicarboxyethyl)-AMP = fumarate + AMP [RHEA:16853]
  (2S)-2-[5-amino-1-(5-phospho-beta-D-ribosyl)imidazole-4-carboxamido]succinate = 5-amino-1-(5-phospho-beta-D-ribosyl)imidazole-4-carboxamide + fumarate [RHEA:23920]
